Organism: Corynebacterium pseudogenitalium ATCC 33035. Proteins placed by automatic annotation (unreviewed entries).

Sub-pathway: 4-methyl-5-(2-phosphoethyl)-thiazole from 5-(2-hydroxyethyl)-4-methylthiazole
Step 1 of 1: hydroxyethylthiazole kinase (EC 2.7.1.50). Genes: thiM (HMPREF0305_10179, E2S0X7)
  5-(2-hydroxyethyl)-4-methylthiazole + ATP = 4-methyl-5-(2-phosphooxyethyl)-thiazole + ADP + H(+) [RHEA:24212]

Sub-pathway: thiamine phosphate from 4-amino-2-methyl-5-diphosphomethylpyrimidine and 4-methyl-5-(2-phosphoethyl)-thiazole
Step 1 of 1: thiamine phosphate synthase (EC 2.5.1.3); hydroxymethylpyrimidine kinase (EC 2.7.1.49); phosphooxymethylpyrimidine kinase (EC 2.7.4.7). Genes: thiD (HMPREF0305_10177, E2S0X5)
  4-methyl-5-(2-phosphooxyethyl)-thiazole + 4-amino-2-methyl-5-(diphosphooxymethyl)pyrimidine + H(+) = thiamine phosphate + diphosphate [RHEA:22328]
  2-[(2R,5Z)-2-carboxy-4-methylthiazol-5(2H)-ylidene]ethyl phosphate + 4-amino-2-methyl-5-(diphosphooxymethyl)pyrimidine + 2 H(+) = thiamine phosphate + CO2 + diphosphate [RHEA:47844]
  2-(2-carboxy-4-methylthiazol-5-yl)ethyl phosphate + 4-amino-2-methyl-5-(diphosphooxymethyl)pyrimidine + 2 H(+) = thiamine phosphate + CO2 + diphosphate [RHEA:47848]
  4-amino-5-hydroxymethyl-2-methylpyrimidine + ATP = 4-amino-2-methyl-5-(phosphooxymethyl)pyrimidine + ADP + H(+) [RHEA:23096]
  4-amino-2-methyl-5-(phosphooxymethyl)pyrimidine + ATP = 4-amino-2-methyl-5-(diphosphooxymethyl)pyrimidine + ADP [RHEA:19893]
Step 1 of 1: thiamine phosphate synthase (EC 2.5.1.3). Genes: thiE (HMPREF0305_10178, E2S0X6)
  2-[(2R,5Z)-2-carboxy-4-methylthiazol-5(2H)-ylidene]ethyl phosphate + 4-amino-2-methyl-5-(diphosphooxymethyl)pyrimidine + 2 H(+) = thiamine phosphate + CO2 + diphosphate [RHEA:47844]
  4-methyl-5-(2-phosphooxyethyl)-thiazole + 4-amino-2-methyl-5-(diphosphooxymethyl)pyrimidine + H(+) = thiamine phosphate + diphosphate [RHEA:22328]
  2-(2-carboxy-4-methylthiazol-5-yl)ethyl phosphate + 4-amino-2-methyl-5-(diphosphooxymethyl)pyrimidine + 2 H(+) = thiamine phosphate + CO2 + diphosphate [RHEA:47848]

Sub-pathway: thiamine diphosphate from thiamine phosphate
Step 1 of 1: thiamine-phosphate kinase (EC 2.7.4.16). Genes: thiL (HMPREF0305_11289, E2S437)
  thiamine phosphate + ATP = thiamine diphosphate + ADP [RHEA:15913]

Not placed at a step:
Member: phosphomethylpyrimidine synthase (EC 4.1.99.17). Genes: thiC (HMPREF0305_12248, E2S6U6)
  5-amino-1-(5-phospho-beta-D-ribosyl)imidazole + S-adenosyl-L-methionine = 4-amino-2-methyl-5-(phosphooxymethyl)pyrimidine + CO + 5'-deoxyadenosine + formate + L-methionine + 3 H(+) [RHEA:24840]

Pathway: thiamine diphosphate biosynthesis (cofactor biosynthesis) in Corynebacterium pseudogenitalium ATCC 33035.
